Porphyrin metabolism - Paenibacillus odorifer
KEGG pathway pod00860
Organism: Paenibacillus odorifer (Prokaryotes > Bacteria > Bacilli > Paenibacillus)
Projected from a reference pathway through KEGG orthologs, so not all of it need apply to this organism.
Class: Metabolism > Metabolism of cofactors and vitamins

Porphyrins are a group of chemical compounds with the backbone ring structure consisting of four linked pyrrole units. Metal complexes of porphyrins, as well as those of corrinoids with the one-carbon shorter ring structure, play important biological roles. They include iron-containing heme, magnesium-containing chlorophyll, nickel-containing coenzyme F430 and cobalt-containing cobamide (such as vitamin B12 coenzyme) as shown in this map.

Heme biosynthesis, bacteria, glutamyl-tRNA => coproporphyrin III => heme (module M00926, complete in this genome)
1. L-Glutamyl-tRNA(Glu) => (S)-4-Amino-5-oxopentanoate. L-Glutamyl-tRNA(Glu) + NADPH + H+ <=> (S)-4-Amino-5-oxopentanoate + tRNA(Glu) + NADP+ (R04109, EC 1.2.1.70). Catalysed by glutamyl-tRNA reductase: PODO_24635.
2. (S)-4-Amino-5-oxopentanoate => 5-Aminolevulinate. 5-Aminolevulinate <=> (S)-4-Amino-5-oxopentanoate (R02272, EC 5.4.3.8). Catalysed by glutamate-1-semialdehyde 2,1-aminomutase: PODO_24605, PODO_03140.
3. 5-Aminolevulinate => Porphobilinogen. 2 5-Aminolevulinate <=> Porphobilinogen + 2 H2O (R00036, EC 4.2.1.24). Catalysed by porphobilinogen synthase: PODO_24610.
4. Porphobilinogen => Hydroxymethylbilane. 4 Porphobilinogen + H2O <=> Hydroxymethylbilane + 4 Ammonia (R00084, EC 2.5.1.61). Catalysed by hydroxymethylbilane synthase: PODO_24620.
5. Hydroxymethylbilane => Uroporphyrinogen III. Hydroxymethylbilane <=> Uroporphyrinogen III + H2O (R03165, EC 4.2.1.75). Catalysed by uroporphyrinogen-III synthase: PODO_28980; uroporphyrinogen III methyltransferase / synthase: PODO_24615.
6. Uroporphyrinogen III => Coproporphyrinogen III. Uroporphyrinogen III <=> Coproporphyrinogen III + 4 CO2 (R03197, EC 4.1.1.37). Catalysed by uroporphyrinogen decarboxylase: PODO_18855, PODO_10165.
7. Coproporphyrinogen III => Coproporphyrin III. Coproporphyrinogen III + 3 Oxygen <=> Coproporphyrin III + 3 Hydrogen peroxide (R04178, EC 1.3.3.15). Catalysed by protoporphyrinogen/coproporphyrinogen III oxidase: PODO_10175, PODO_14440.
8. Coproporphyrin III => Fe-coproporphyrin III. Fe-coproporphyrin III + 2 H+ <=> Coproporphyrin III + Fe2+ (R11329, EC 4.99.1.9). Catalysed by protoporphyrin/coproporphyrin ferrochelatase: PODO_06640, PODO_10170.
9. Fe-coproporphyrin III => Heme. Fe-coproporphyrin III + 2 Hydrogen peroxide <=> Heme + 2 CO2 + 4 H2O (R11522, EC 1.3.98.5). Catalysed by hydrogen peroxide-dependent heme synthase: PODO_25700.

Heme biosynthesis, plants and bacteria, glutamate => heme (module M00121, partly present)
1. L-Glutamate => L-Glutamyl-tRNA(Glu). Reaction R05578. No gene is listed for this step.
2. L-Glutamyl-tRNA(Glu) => (S)-4-Amino-5-oxopentanoate. Reaction R04109 (PODO_24635), as in step 1 of module M00926.
3. (S)-4-Amino-5-oxopentanoate => 5-Aminolevulinate. Reaction R02272 (PODO_24605, PODO_03140), as in step 2 of module M00926.
4. 5-Aminolevulinate => Porphobilinogen. Reaction R00036 (PODO_24610), as in step 3 of module M00926.
5. Porphobilinogen => Hydroxymethylbilane. Reaction R00084 (PODO_24620), as in step 4 of module M00926.
6. Hydroxymethylbilane => Uroporphyrinogen III. Reaction R03165 (PODO_28980, PODO_24615), as in step 5 of module M00926.
7. Uroporphyrinogen III => Coproporphyrinogen III. Reaction R03197 (PODO_18855, PODO_10165), as in step 6 of module M00926.
8. Coproporphyrinogen III => Protoporphyrinogen IX. Coproporphyrinogen III + 2 S-Adenosyl-L-methionine <=> Protoporphyrinogen IX + 2 CO2 + 2 L-Methionine + 2 5'-Deoxyadenosine (R06895, EC 1.3.98.3). Catalysed by oxygen-independent coproporphyrinogen III oxidase: PODO_05240.
9. Protoporphyrinogen IX => Protoporphyrin. Protoporphyrinogen IX + 3 Oxygen <=> Protoporphyrin + 3 Hydrogen peroxide (R03222, EC 1.3.3.4). Catalysed by protoporphyrinogen/coproporphyrinogen III oxidase: PODO_10175, PODO_14440. Alternatively: Protoporphyrinogen IX + 3 Quinone <=> Protoporphyrin + 3 Hydroquinone (R09489, EC 1.3.5.3). Catalysed by menaquinone-dependent protoporphyrinogen oxidase: PODO_16560, PODO_19330.
10. Protoporphyrin => Heme. Protoporphyrin + Fe2+ <=> Heme + 2 H+ (R00310, EC 4.98.1.1). Catalysed by protoporphyrin/coproporphyrin ferrochelatase: PODO_06640, PODO_10170.

Cobalamin biosynthesis, cobyrinate a,c-diamide => cobalamin (module M00122, partly present)
1. Cob(II)yrinate a,c diamide => Adenosyl cobyrinate a,c diamide. 2 ATP + 2 Cob(II)yrinate a,c diamide + [Reduced NADPH---hemoprotein reductase] <=> 2 Triphosphate + 2 Adenosyl cobyrinate a,c diamide + [Oxidized NADPH---hemoprotein reductase] (R12184, EC 2.5.1.17). Catalysed by cob(I)alamin adenosyltransferase: PODO_08320.
2. Adenosyl cobyrinate a,c diamide => Adenosyl cobyrinate hexaamide. Reaction R05225. No gene is listed for this step.
3. Adenosyl cobyrinate hexaamide => Adenosyl cobinamide. ATP + Adenosyl cobyrinate hexaamide + (R)-1-Aminopropan-2-ol <=> ADP + Orthophosphate + Adenosyl cobinamide (R07302, EC 6.3.1.10). Catalysed by adenosylcobinamide-phosphate synthase: PODO_06005.
4. Adenosyl cobinamide => Adenosyl cobinamide phosphate. Adenosyl cobinamide + ATP <=> Adenosyl cobinamide phosphate + ADP (R05221, EC 2.7.1.156). Catalysed by adenosylcobinamide kinase / adenosylcobinamide-phosphate guanylyltransferase: PODO_06045. Alternatively: Adenosyl cobinamide + GTP <=> Adenosyl cobinamide phosphate + GDP (R06558, EC 2.7.1.156). Catalysed by adenosylcobinamide kinase / adenosylcobinamide-phosphate guanylyltransferase: PODO_06045.
* Alternative to steps 3-4: Adenosyl cobyrinate hexaamide => Adenosyl cobinamide phosphate. Adenosyl cobyrinate hexaamide + D-1-Aminopropan-2-ol O-phosphate + ATP <=> Adenosyl cobinamide phosphate + ADP + Orthophosphate (R06529, EC 6.3.1.10). Catalysed by adenosylcobinamide-phosphate synthase: PODO_06005.
5. Adenosyl cobinamide phosphate => Adenosine-GDP-cobinamide. Adenosyl cobinamide phosphate + GTP <=> Adenosine-GDP-cobinamide + Diphosphate (R05222, EC 2.7.7.62). Catalysed by adenosylcobinamide kinase / adenosylcobinamide-phosphate guanylyltransferase: PODO_06045.
6. New starting compound: Dimethylbenzimidazole => N1-(5-Phospho-alpha-D-ribosyl)-5,6-dimethylbenzimidazole. Nicotinate D-ribonucleotide + Dimethylbenzimidazole <=> Nicotinate + N1-(5-Phospho-alpha-D-ribosyl)-5,6-dimethylbenzimidazole + H+ (R04148, EC 2.4.2.21). Catalysed by nicotinate-nucleotide--dimethylbenzimidazole phosphoribosyltransferase: PODO_06040.
7. N1-(5-Phospho-alpha-D-ribosyl)-5,6-dimethylbenzimidazole => alpha-Ribazole. Reaction R04594. No gene is listed for this step.
8. Adenosine-GDP-cobinamide + alpha-Ribazole => Cobamide coenzyme. Cobamide coenzyme + GMP <=> Adenosine-GDP-cobinamide + alpha-Ribazole (R05223, EC 2.7.8.26). Catalysed by adenosylcobinamide-GDP ribazoletransferase: PODO_06050.

Siroheme biosynthesis, glutamyl-tRNA => siroheme (module M00846, partly present)
1. L-Glutamyl-tRNA(Glu) => (S)-4-Amino-5-oxopentanoate. Reaction R04109 (PODO_24635), as in step 1 of module M00926.
2. (S)-4-Amino-5-oxopentanoate => 5-Aminolevulinate. Reaction R02272 (PODO_24605, PODO_03140), as in step 2 of module M00926.
3. 5-Aminolevulinate => Porphobilinogen. Reaction R00036 (PODO_24610), as in step 3 of module M00926.
4. Porphobilinogen => Hydroxymethylbilane. Reaction R00084 (PODO_24620), as in step 4 of module M00926.
5. Hydroxymethylbilane => Uroporphyrinogen III. Reaction R03165 (PODO_28980, PODO_24615), as in step 5 of module M00926.
6. Uroporphyrinogen III => Precorrin 2. 2 S-Adenosyl-L-methionine + Uroporphyrinogen III <=> 2 S-Adenosyl-L-homocysteine + Precorrin 2 (R03194, EC 2.1.1.107). Catalysed by uroporphyrin-III C-methyltransferase: PODO_13350; uroporphyrinogen III methyltransferase / synthase: PODO_24615.
7. Precorrin 2 => Sirohydrochlorin. Precorrin 2 + NAD+ <=> Sirohydrochlorin + NADH + H+ (R03947, EC 1.3.1.76). Catalysed by precorrin-2 dehydrogenase: PODO_24625.
8. Sirohydrochlorin => Siroheme. Reaction R02864. No gene is listed for this step.

Further reactions
* Sirohydrochlorin => Cobalt-sirohydrochlorin. Sirohydrochlorin + Cobalt ion <=> Cobalt-sirohydrochlorin + 2 H+ (R05807, EC 4.99.1.3). Catalysed by sirohydrochlorin cobaltochelatase: PODO_03460.
* Cob(I)yrinate a,c diamide => Adenosyl cobyrinate a,c diamide. Cob(I)yrinate a,c diamide + ATP <=> Adenosyl cobyrinate a,c diamide + Triphosphate (R05220, EC 2.5.1.17). Catalysed by cob(I)alamin adenosyltransferase: PODO_08320.
* Uroporphyrinogen I => Coproporphyrinogen I. Uroporphyrinogen I <=> Coproporphyrinogen I + 4 CO2 (R04972, EC 4.1.1.37). Catalysed by uroporphyrinogen decarboxylase: PODO_18855, PODO_10165.
* Bilirubin beta-diglucuronide => D-Urobilinogen. Bilirubin beta-diglucuronide + 2 H2O + 3 Reduced acceptor <=> D-Urobilinogen + 2 D-Glucuronate + 3 Acceptor (R04979, EC 3.2.1.31). Catalysed by beta-glucuronidase: PODO_15495.
* Heme => Heme O. Heme + H2O + trans,trans-Farnesyl diphosphate <=> Heme O + Diphosphate (R07411, EC 2.5.1.141). Catalysed by heme o synthase: PODO_25845.
* Heme O => Heme A. Heme O + H2O + 2 Acceptor <=> Heme A + 2 Reduced acceptor (R07412, EC 1.17.99.9). Catalysed by heme a synthase: PODO_25785.
* Heme => 5-Oxo-delta-bilirubin + Fe2+. Heme + 5 Reduced acceptor + 4 Oxygen <=> 5-Oxo-delta-bilirubin + Fe2+ + Formaldehyde + 5 Acceptor + 4 H2O (R10468, EC 1.14.99.48). Catalysed by heme oxygenase (staphylobilin-producing): PODO_29020.
* Heme => Biliverdin-IX-delta + Fe2+. Heme + 3 Reduced acceptor + 3 Oxygen <=> Biliverdin-IX-delta + CO + Fe2+ + 3 Acceptor + 3 H2O (R11816, EC 1.14.99.58). Catalysed by heme oxygenase (biliverdin-IX-beta and delta-forming): PODO_10695.
* Heme => Biliverdin-IX-beta + Fe2+. Heme + 3 Reduced acceptor + 3 Oxygen <=> Biliverdin-IX-beta + CO + Fe2+ + 3 Acceptor + 3 H2O (R11817, EC 1.14.99.58). Catalysed by heme oxygenase (biliverdin-IX-beta and delta-forming): PODO_10695.
* Adenosyl cobinamide => Adenosyl cobyrinate hexaamide. Adenosyl cobyrinate hexaamide + (R)-1-Aminopropan-2-ol <=> Adenosyl cobinamide + H2O (R05226, EC 3.5.1.90). Catalysed by adenosylcobinamide hydrolase: PODO_06000.
* Cob(I)alamin => Cobamide coenzyme. ATP + Cob(I)alamin <=> Triphosphate + Cobamide coenzyme (R01492, EC 2.5.1.17). Catalysed by cob(I)alamin adenosyltransferase: PODO_08320.
* L-Threonine O-3-phosphate => D-1-Aminopropan-2-ol O-phosphate. L-Threonine O-3-phosphate <=> D-1-Aminopropan-2-ol O-phosphate + CO2 (R06530, EC 4.1.1.81). Catalysed by threonine-phosphate decarboxylase: PODO_05995.
* Cobinamide => Adenosyl cobinamide. ATP + Cobinamide <=> Triphosphate + Adenosyl cobinamide (R07268, EC 2.5.1.17). Catalysed by cob(I)alamin adenosyltransferase: PODO_08320.

Modules complete in this genome
* Heme biosynthesis, bacteria, glutamyl-tRNA => coproporphyrin III => heme (M00926)
